Organism: Agromyces binzhouensis. Proteins placed by automatic annotation (unreviewed entries).

Sub-pathway: (S)-lactate from pyruvate
Step 1 of 1: L-lactate dehydrogenase (EC 1.1.1.27). Genes: ldh (ESO86_13210, A0A4Q2JDM7)
  (S)-lactate + NAD(+) = pyruvate + NADH + H(+) [RHEA:23444]

Pathway: pyruvate fermentation to lactate (fermentation) in Agromyces binzhouensis.
